Pathway: Vancomycin resistance - Leptothermofonsia sichuanensis
KEGG pathway lsk01502
Organism: Leptothermofonsia sichuanensis (Prokaryotes > Bacteria > Cyanobacteriota > Leptothermofonsia)
The steps and any description are KEGG's general ones. This genome's genes are matched to them by orthology.
Class: Human Diseases > Drug resistance: antimicrobial

[Genes]
- J5X98_13360: D-alanyl-D-alanine dipeptidase [K08641; EC 3.4.13.22]
- J5X98_09420: D-alanine--D-alanine ligase [K01921; EC 6.3.2.4]
- J5X98_25770: alanine racemase [K01775; EC 5.1.1.1]
- J5X98_09885: UDP-N-acetylmuramoyl-tripeptide--D-alanyl-D-alanine ligase [K01929; EC 6.3.2.10]
- J5X98_05885: phospho-N-acetylmuramoyl-pentapeptide-transferase [K01000; EC 2.7.8.13]
- murG (J5X98_21055): undecaprenyldiphospho-muramoylpentapeptide beta-N-acetylglucosaminyltransferase [K02563; EC 2.4.1.227]
- J5X98_26255: D-alanyl-D-alanine carboxypeptidase family protein [K07260; EC 3.4.17.14]
